Organism: Calamus simplicifolius
Source: MapMan bin assignment (PLAZA 5.0)

Sulfate (18):
CALSI_Maker00015310, CALSI_Maker00028867, CALSI_Maker00017205, CALSI_Maker00014351, CALSI_Maker00029645, CALSI_Maker00016920, CALSI_Maker00012444, CALSI_Maker00017116, CALSI_Maker00035922, CALSI_Maker00045398, CALSI_Maker00045618, CALSI_Maker00008704, CALSI_Maker00024930, CALSI_Maker00011484, CALSI_Maker00005454, CALSI_Maker00034134, CALSI_Maker00008879, CALSI_Maker00001654

Sulfite detoxification (2):
CALSI_Maker00010976, CALSI_Maker00013192

MapMan bin: Nutrient uptake > sulfur assimilation
Identifier: 25.2
Parent bin: Nutrient uptake
Child terms with annotated genes: Nutrient uptake > sulfur assimilation > sulfate assimilation (18); Nutrient uptake > sulfur assimilation > sulfite detoxification (2)
